Target: CHAF1B
Organism: Homo sapiens
Evidence: text mining, prediction, high-throughput screens or automatic expansion of pathway diagrams; not curated as such by hand
Identifier: Q13112
Protein name: Chromatin assembly factor 1 subunit B

Text-mined or predicted regulation:
- GSK3B (Glycogen synthase kinase-3 beta) acts on CHAF1B [NetworKIN; PMID 17570479]
- MAPK14 (Mitogen-activated protein kinase 14) acts on CHAF1B [NetworKIN; PMID 17570479]
- Transcription factors without a cited paper, each regulates transcription of CHAF1B: CEBPA, CTCF, E2F4, ETS1, FOS, FOXA1, GATA2, TAL1 [PAZAR, DoRothEA confidence D]; EGR1 [JASPAR, PAZAR, DoRothEA confidence C]
- Phosphorylation at Ser410 by PRKACA [PhosphoNetworks]; STK16 [PhosphoNetworks]
- Phosphorylation at Ser422 by STK16 [PhosphoNetworks]
- Phosphorylation at Ser429 by CDK1 [KEA; PMID 17570479]; GSK3B [KEA; PMID 17570479]; MAPK14 [KEA; PMID 17570479]; STK16 [PhosphoNetworks]
- Phosphorylation at Ser458 by STK16 [PhosphoNetworks]
- Phosphorylation at Thr485 by PRKACA [PhosphoNetworks]
- Phosphorylation at Ser538 by CDK1 [KEA; PMID 17570479]; MAPK14 [KEA; PMID 17570479]